Pathway: Lysine degradation - Sphingomonas sediminicola
KEGG pathway ssed00310
Organism: Sphingomonas sediminicola (Prokaryotes > Bacteria > Alphaproteobacteria > Sphingomonas)
The steps and any description are KEGG's general ones. This genome's genes are matched to them by orthology.
Class: Metabolism > Amino acid metabolism

## Reactions
- 5-Oxopentanoate <=> Glutarate. 5-Oxopentanoate + NAD+ + H2O <=> Glutarate + NADH + H+ (R02401, EC 1.2.1.20). Catalysed by succinate-semialdehyde dehydrogenase / glutarate-semialdehyde dehydrogenase: H9L14_10920, H9L14_03175.
- Crotonoyl-CoA => (S)-3-Hydroxybutanoyl-CoA. (S)-3-Hydroxybutanoyl-CoA <=> Crotonoyl-CoA + H2O (R03026, EC 4.2.1.17). Catalysed by enoyl-CoA hydratase: H9L14_00845.
- Acetoacetyl-CoA => Acetyl-CoA. 2 Acetyl-CoA <=> CoA + Acetoacetyl-CoA (R00238, EC 2.3.1.9). Catalysed by acetyl-CoA C-acetyltransferase: H9L14_09020.
- L-2-Aminoadipate 6-semialdehyde <=> L-2-Aminoadipate (R13037). Catalysed by L-aminoadipate-semialdehyde dehydrogenase: H9L14_04970.
- [Dihydrolipoyllysine-residue succinyltransferase] S-glutaryldihydrolipoyllysine => Glutaryl-CoA. Glutaryl-CoA + Enzyme N6-(dihydrolipoyl)lysine <=> CoA + [Dihydrolipoyllysine-residue succinyltransferase] S-glutaryldihydrolipoyllysine (R02571, EC 2.3.1.61). Catalysed by 2-oxoglutarate dehydrogenase E2 component (dihydrolipoamide succinyltransferase): H9L14_08745, odhB (H9L14_10085).
- Enzyme N6-(dihydrolipoyl)lysine => Enzyme N6-(lipoyl)lysine. Enzyme N6-(dihydrolipoyl)lysine + NAD+ <=> Enzyme N6-(lipoyl)lysine + NADH + H+ (R07618, EC 1.8.1.4). Catalysed by dihydrolipoyl dehydrogenase: lpdA (H9L14_10000), lpdA (H9L14_10080).
